EMBL GEMs Bacillus azotoformans LMG 9581: Oxidative Phosphorylation
Organism: Bacillus azotoformans LMG 9581
15 reactions and 17 genes.
The model file names no subsystems; reactions are grouped by the subsystem or pathway that their identifiers have in BiGG, VMH, KEGG or MetaCyc, so a group may be only a fragment of its pathway.

reaction | equation | compartment | EC | gene rule | PMID
Calcium transport via ABC system | ATP [cytosol] + H2O [cytosol] + Calcium [extracellular space] => ADP [cytosol] + Calcium [cytosol] + H+ [cytosol] + Phosphate [cytosol] | several | 3.6.3.8 | WP_003330510.1 | -
Glycerol-3-phosphate dehydrogenase (ubiquinone-8) | Glycerol 3-phosphate + Ubiquinone-8 => Dihydroxyacetone phosphate + Ubiquinol-8 | cytosol | - | WP_003331609.1 | -
Glycerol-3-phosphate dehydrogenase (menaquinone-8) | Glycerol 3-phosphate + Menaquinone 8 => Dihydroxyacetone phosphate + Menaquinol 8 | cytosol | - | WP_003331609.1 | -
Hydrogenase (ubiquinone-8: 2 protons) | 2 H+ [cytosol] + H2 [cytosol] + Ubiquinone-8 [cytosol] => Ubiquinol-8 [cytosol] + 2 H+ [extracellular space] | several | - | WP_003330152.1 and WP_003330153.1 and cybH | -
Hydrogenase (ubiquinone-8: 2 protons) (periplasm) | 2 H+ [cytosol] + H2 [cytosol] + Ubiquinone-8 [cytosol] => Ubiquinol-8 [cytosol] + 2 H+ [periplasm] | several | - | WP_003330152.1 and WP_003330153.1 and cybH | -
Hydrogenase (menaquinone8: 2 protons) (periplasm) | 2 H+ [cytosol] + H2 [cytosol] + Menaquinone 8 [cytosol] => Menaquinol 8 [cytosol] + 2 H+ [periplasm] | several | - | WP_003330152.1 and WP_003330153.1 and cybH | -
L-Lactate dehydrogenase (ubiquinone) | L-Lactate + Ubiquinone-8 => Pyruvate + Ubiquinol-8 | cytosol | 1.1.2.3 | P9E47_RS02360 and WP_004432067.1 and WP_004432078.1 | -
L-Lactate dehydrogenase (menaquinone) | L-Lactate + Menaquinone 8 => Menaquinol 8 + Pyruvate | cytosol | 1.1.2.3 | P9E47_RS02360 and WP_004432067.1 and WP_004432078.1 | -
NAD transhydrogenase | NAD+ + NADPH => NADH + NADP+ | cytosol | 1.6.1.3 | P9E47_RS00200 or P9E47_RS09470 | -
QRr | H+ + NADPH + Ubiquinone => NADP+ + Ubiquinol | cytosol | - | WP_081585621.1 | -
Thioredoxin reductase (NADPH) | H+ + NADPH + Oxidized thioredoxin => NADP+ + Reduced thioredoxin | cytosol | 1.8.1.9 | WP_003329826.1 or P9E47_RS13620 or trxB or ahpF or P9E47_RS10470 or resA | -
Glycerol-3-phosphate dehydrogenase (demethylmenaquinone-8) | 2-Demethylmenaquinone 8 + Glycerol 3-phosphate => 2-Demethylmenaquinol 8 + Dihydroxyacetone phosphate | cytosol | 1.1.99.5 | WP_003331609.1 | -
Thiosulfate Dehydrogenase Demethylmenaquinol 8  periplasm | 2-Demethylmenaquinol 8 [cytosol] + 2 H+ [periplasm] + Thiosulfate [periplasm] => 2-Demethylmenaquinone 8 [cytosol] + 2 H+ [cytosol] + Hydrogen sulfide [periplasm] + Sulfite [periplasm] | several | - | - | -
Hydrogenase (Demethylmenaquinone-8: 2 protons) | 2-Demethylmenaquinone 8 [cytosol] + 2 H+ [cytosol] + H2 [cytosol] => 2-Demethylmenaquinol 8 [cytosol] + 2 H+ [extracellular space] | several | 1.18.99.1 | WP_003330152.1 and WP_003330153.1 and cybH | -
Hydrogenase (Demethylmenaquinone-8: 2 protons) (periplasm) | 2-Demethylmenaquinone 8 [cytosol] + 2 H+ [cytosol] + H2 [cytosol] => 2-Demethylmenaquinol 8 [cytosol] + 2 H+ [periplasm] | several | 1.18.99.1 | WP_003330152.1 and WP_003330153.1 and cybH | -